Phosphate bond hydrolysis by NTPDase proteins

Organism: Danio rerio
Source: Reactome R-DRE-8850843; GO: nucleobase-containing small molecule catabolic process (GO:0034656)

Inferred computationally, by protein orthology, from the curated human pathway; names of forms and residue numbers follow that pathway's proteins.

Evidence (PubMed): 22555564, 18404480

Part of: Nucleotide catabolism

Steps, following the curated links (steps without a link are placed after those that make their inputs):

Step 1. NTPDase1 hydrolyzes nucleoside triphosphates
NTP + H2O => Pi + NDP + H+
Takes place in: extracellular region
Enzyme or catalyst: NTPDase1:Ca2+,Mg2+ [plasma membrane], ribonucleoside triphosphate phosphatase activity (EC 3.6.1.15)
Where:
  NTP = nucleoside 5'-triphoshate(4-)
  NDP = nucleoside 5'-diphosphate(3-)
  NTPDase1:Ca2+,Mg2+ = complex of NTPDase1, Ca2+,Mg2+
  NTPDase1 = complex of 2 E7FG27
  Ca2+,Mg2+ = any of Ca2+, Mg2+
Evidence (PubMed): 10470077, 11927941, 10866813, 17502665, 18404504, 21586362, 8955160, 19640930
Followed by: step 3, step 2

Step 2. NTPDase1 hydrolyzes nucleoside diphosphates
H2O + NDP => Pi + NMP + H+
Takes place in: extracellular region
Enzyme or catalyst: NTPDase1:Ca2+,Mg2+ [plasma membrane], nucleoside diphosphate phosphatase activity (EC 3.6.1.6)
Where:
  NMP = nucleoside 5'-monophosphate(2-)
Evidence (PubMed): 10470077, 10866813, 18404504, 8955160, 14675084

Step 3. UDP + H2O => UMP + phosphate + H(+)
ADP,GDP,CDP,UDP + H2O => Pi + AMP,GMP,CMP,UMP + H+
Takes place in: extracellular region
Enzyme or catalyst: NPTDase5:Ca2+,Mg2+, nucleoside diphosphate phosphatase activity (EC 3.6.1.6)
Where:
  ADP,GDP,CDP,UDP = any of UDP, GDP, CDP, ADP
  AMP,GMP,CMP,UMP = any of UMP, GMP, CMP, AMP
  UMP = uridine 5'-monophosphate(2-)
  GMP = guanosine 5'-monophosphate(2-)
  CMP = cytidine 5'-monophosphate(2-)
  NPTDase5:Ca2+,Mg2+ = complex of ENTPD5 (entpd5a), Ca2+,Mg2+
Evidence (PubMed): 21074248, 22169232, 10400613, 11041857
Leads on, in another pathway, to: NT5E:Zn2+ hydrolyses NMN (in Nicotinate metabolism)

Step 4. ATP + H2O => ADP + phosphate + H(+)
ATP,GTP,ITP,CTP,TTP,UTP + H2O => Pi + ADP,GDP,IDP,CDP,TDP,UDP + H+
Takes place in: extracellular region
Enzyme or catalyst: NTPDase8:Ca2+,Mg2+ [plasma membrane], ribonucleoside triphosphate phosphatase activity (EC 3.6.1.15)
Where:
  ATP,GTP,ITP,CTP,TTP,UTP = any of ATP, GTP, ITP, CTP, TTP, UTP
  TTP = dTTP(4-)
  ADP,GDP,IDP,CDP,TDP,UDP = any of ADP, GDP, IDP, CDP, TDP, UDP
  TDP = dTDP(3-)
  NTPDase8:Ca2+,Mg2+ = complex of ENTPD8, Ca2+,Mg2+
Evidence (PubMed): 10681547, 17095758
Followed by: step 5

Step 5. ADP + H2O => AMP + phosphate + H(+)
H2O + ADP,GDP,IDP,CDP,TDP,UDP => Pi + AMP,GMP,IMP,CMP,TMP,UMP + H+
Takes place in: extracellular region
Enzyme or catalyst: NTPDase8:Ca2+,Mg2+ [plasma membrane], nucleoside diphosphate phosphatase activity (EC 3.6.1.6)
Where:
  AMP,GMP,IMP,CMP,TMP,UMP = any of AMP, GMP, IMP(2-), CMP, TMP, UMP
  TMP = dTMP(2-)
Evidence (PubMed): 15122917, 10681547, 17095758

Step 6. ATP + H2O => ADP + phosphate + H(+)
ATP,GTP,CTP,ITP,UTP + H2O => Pi + ADP,GDP,CDP,IDP,UDP + H+
Takes place in: extracellular region
Enzyme or catalyst: NTPDase2:Ca2+,Mg2+ [plasma membrane], ribonucleoside triphosphate phosphatase activity (EC 3.6.1.15)
Where:
  ATP,GTP,CTP,ITP,UTP = any of ATP, GTP, CTP, ITP, UTP
  ADP,GDP,CDP,IDP,UDP = any of ADP, GDP, CDP, IDP, UDP
  NTPDase2:Ca2+,Mg2+ = complex of ENTPD2 (entpd2a.1), Ca2+,Mg2+
Evidence (PubMed): 8995405, 10510450, 12888562, 9364474, 12694193, 11929769

Step 7. GDP + H2O => GMP + phosphate + H(+)
CDP,GDP,IDP,UDP + H2O => Pi + CMP,GMP,IMP,UMP + H+
Takes place in: extracellular region
Enzyme or catalyst: NTPDase6:Ca2+,Mg2+, nucleoside diphosphate phosphatase activity (EC 3.6.1.6)
Where:
  CDP,GDP,IDP,UDP = any of GDP, IDP, UDP, CDP
  CMP,GMP,IMP,UMP = any of GMP, IMP(2-), UMP, CMP
  NTPDase6:Ca2+,Mg2+ = complex of ENTPD6 (78-484) (entpd6), Ca2+,Mg2+
Evidence (PubMed): 14529283, 10948193, 11041856

Members (5): E7FG27, entpd2a.1, entpd5a, entpd6, entpd8